Protein biosynthesis > organelle machinery > mitochondrial ribosome > small ribosomal subunit proteome > component mtRPS13 or psRPS13
Trifolium pratense, MapMan bin assignment (PLAZA 5.0)

Identifier: 17.7.1.2.11
Parent bin: Protein biosynthesis > organelle machinery > mitochondrial ribosome > small ribosomal subunit proteome

Genes assigned to this bin (1):
- TPR.G29521
